One subsystem of AGORA2 Lachnospiraceae nov ERR1203967, a genome-scale metabolic model of Lachnospiraceae nov ERR1203967, version 2.01: 41 reactions and 34 genes.
Reactions are grouped by the subsystem they have in other AGORA2 strains.

1. Adenylate Kinase, EC 2.7.4.3
   AMP + ATP <=> 2 ADP  (cytoplasm)
   Genes: ERR1203967.contigs.RAST.CDS.1019
   Rhea 12976; KEGG R00127; MetaNetX MNXR95450

2. Adenylate Cyclase, EC 4.6.1.1
   ATP => 3,5-cyclic AMP(1-) + Diphosphate  (cytoplasm)
   Genes: ERR1203967.contigs.RAST.CDS.236 or ERR1203967.contigs.RAST.CDS.2156 or ERR1203967.contigs.RAST.CDS.236 or ERR1203967.contigs.RAST.CDS.2156
   Rhea 15392; KEGG R00089; MetaNetX MNXR95444

3. ADPribose Diphosphatase, EC 3.6.1.13
   ADPribose + H2O => AMP + 2 H+ + alpha-D-Ribose 5-phosphate  (cytoplasm)
   Genes: ERR1203967.contigs.RAST.CDS.2414
   MetaNetX MNXR95480

4. Adenylosuccinate Synthase, EC 6.3.4.4
   L-aspartate + GTP + IMP => N6-(1,2-Dicarboxyethyl)-AMP + GDP + 2 H+ + phosphate  (cytoplasm)
   Genes: ERR1203967.contigs.RAST.CDS.1421
   Rhea 15756; KEGG R01135; MetaNetX MNXR95495

5. Ap4A hydrolase, EC 3.6.1.41
   P(1),P(4)-bis(5-adenosyl) tetraphosphate(4-) + H2O => 2 ADP + 2 H+  (cytoplasm)
   Genes: ERR1203967.contigs.RAST.CDS.1709
   MetaNetX MNXR734

6. 3, 5-Bisphosphate Nucleotidase, EC 3.1.3.7, 3.1.3.97
   H2O + adenosine 3,5-bismonophosphate(4-) => AMP + phosphate  (cytoplasm)
   Rhea 10043; KEGG R00188; MetaNetX MNXR96321

7. ATPcytidine 5-Phosphotransferase, EC 2.7.1.213, 2.7.1.48
   ATP + Cytidine => ADP + CMP + H+  (cytoplasm)
   Genes: ERR1203967.contigs.RAST.CDS.2721 or ERR1203967.contigs.RAST.CDS.1287 or ERR1203967.contigs.RAST.CDS.3304
   Rhea 24677; KEGG R00513; MetaNetX MNXR97041

8. cytidine kinase (GTP), EC 2.7.1.213, 2.7.1.48
   Cytidine + GTP => CMP + GDP + H+  (cytoplasm)
   Genes: ERR1203967.contigs.RAST.CDS.2721 or ERR1203967.contigs.RAST.CDS.3304 or ERR1203967.contigs.RAST.CDS.1287
   Rhea 28165; KEGG R00517; MetaNetX MNXR97042

9. ITPcytidine 5-phosphotransferase, EC 2.7.4.14
   Cytidine + ITP(3-) => CMP + H+ + IDP(3-)  (cytoplasm)
   Genes: ERR1203967.contigs.RAST.CDS.2771 or ERR1203967.contigs.RAST.CDS.2092 or ERR1203967.contigs.RAST.CDS.3345 or ERR1203967.contigs.RAST.CDS.824 or ERR1203967.contigs.RAST.CDS.2667 or ERR1203967.contigs.RAST.CDS.2277
   MetaNetX MNXR73711

10. Cytidylate Kinase (CMP), EC 2.7.4.14, 2.7.4.25
   ATP + CMP <=> ADP + CDP  (cytoplasm)
   Genes: ERR1203967.contigs.RAST.CDS.3345 or ERR1203967.contigs.RAST.CDS.2667 or ERR1203967.contigs.RAST.CDS.824 or ERR1203967.contigs.RAST.CDS.2277 or ERR1203967.contigs.RAST.CDS.2771 or ERR1203967.contigs.RAST.CDS.2092
   Rhea 11603; KEGG R00512; MetaNetX MNXR97047

11. Cytidylate Kinase (dCMP), EC 2.7.4.13, 2.7.4.14, 2.7.4.25
   ATP + dCMP <=> ADP + dCDP  (cytoplasm)
   Genes: ERR1203967.contigs.RAST.CDS.2771 or ERR1203967.contigs.RAST.CDS.2092 or ERR1203967.contigs.RAST.CDS.3345 or ERR1203967.contigs.RAST.CDS.2667 or ERR1203967.contigs.RAST.CDS.824 or ERR1203967.contigs.RAST.CDS.2277
   Rhea 25097; KEGG R01665; MetaNetX MNXR97053

12. Deoxyguanylate Kinase (dGMP:ATP), EC 2.7.4.12, 2.7.4.13, 2.7.4.8
   ATP + dGMP <=> ADP + dGDP  (cytoplasm)
   Genes: ERR1203967.contigs.RAST.CDS.816 or ERR1203967.contigs.RAST.CDS.3397
   Rhea 12700; KEGG R02090; MetaNetX MNXR97320

13. Deoxyuridine Phosphorylase, EC 2.4.2.1, 2.4.2.2, 2.4.2.3, 2.4.2.4
   Deoxyuridine + phosphate <=> 2-Deoxy-D-ribose 1-phosphate + uracil  (cytoplasm)
   Genes: ERR1203967.contigs.RAST.CDS.1199
   Rhea 22827; KEGG R02484; MetaNetX MNXR97818

14. hypoxanthine dehydrogenase, EC 1.17.1.4
   H2O + Hypoxanthine + NAD+ => H+ + NADH + Xanthine  (cytoplasm)
   Genes: ERR1203967.contigs.RAST.CDS.3026 or ERR1203967.contigs.RAST.CDS.3024 or ERR1203967.contigs.RAST.CDS.3025
   Rhea 24673; KEGG R01768; MetaNetX MNXR100747

15. Purine-Nucleoside Phosphorylase (Xanthosine), EC 2.4.2.-, 2.4.2.1
   phosphate + xanthosine <=> alpha-D-Ribose 1-phosphate + Xanthine  (cytoplasm)
   Genes: ERR1203967.contigs.RAST.CDS.1199
   Rhea 27641; KEGG R02297; MetaNetX MNXR103349

16. Purine-Nucleoside Phosphorylase (Adenosine), EC 2.4.2.1
   Adenosine + phosphate <=> Adenine + alpha-D-Ribose 1-phosphate  (cytoplasm)
   Genes: ERR1203967.contigs.RAST.CDS.1199
   Rhea 27645; KEGG R01561; MetaNetX MNXR103343

17. IMP Dehydrogenase, EC 1.1.1.205
   H2O + IMP + NAD+ => H+ + NADH + Xanthosine 5-phosphate  (cytoplasm)
   Genes: ERR1203967.contigs.RAST.CDS.2757 or ERR1203967.contigs.RAST.CDS.336
   Rhea 11711; KEGG R01130; MetaNetX MNXR100830

18. GMP Synthase, EC 6.3.5.2
   ATP + L-glutamine + H2O + Xanthosine 5-phosphate => AMP + L-glutamate + GMP + 2 H+ + Diphosphate  (cytoplasm)
   Genes: ERR1203967.contigs.RAST.CDS.238
   Rhea 11683; KEGG R01231; MetaNetX MNXR100384

19. Guanylate Kinase (GMP:ATP), EC 2.7.4.8
   ATP + GMP <=> ADP + GDP  (cytoplasm)
   Genes: ERR1203967.contigs.RAST.CDS.816 or ERR1203967.contigs.RAST.CDS.3397
   Rhea 20783; KEGG R00332; MetaNetX MNXR100144

20. guanylate kinase (GMPdATP), EC 2.7.4.8
   dATP + GMP <=> dADP + GDP  (cytoplasm)
   Genes: ERR1203967.contigs.RAST.CDS.816 or ERR1203967.contigs.RAST.CDS.3397
   MetaNetX MNXR69139

21. ATP:AMP Phosphotransferase Ec:2.7.4.11
   ATP + dAMP(2-) <=> ADP + dADP  (cytoplasm)
   Genes: ERR1203967.contigs.RAST.CDS.1019
   MetaNetX MNXR68634

22. 5-Nucleotidase (GMP), EC 3.1.3.5
   GMP + H2O => Guanosine + phosphate  (cytoplasm)
   Genes: ERR1203967.contigs.RAST.CDS.2578
   Rhea 27717; KEGG R01227; MetaNetX MNXR100381

23. 5-Nucleotidase (XMP), EC 3.1.3.5
   H2O + Xanthosine 5-phosphate => phosphate + xanthosine  (cytoplasm)
   Genes: ERR1203967.contigs.RAST.CDS.2578
   Rhea 28533; KEGG R02719; MetaNetX MNXR102029

24. Nucleoside-Diphosphate Kinase (ATP:GDP), EC 2.7.4.6
   ATP + GDP <=> ADP + GTP  (cytoplasm)
   Rhea 27689; KEGG R00330; MetaNetX MNXR96119

25. Nucleoside-Diphosphate Kinase (ATP:UDP), EC 2.7.4.6
   ATP + UDP <=> ADP + UTP  (cytoplasm)
   Rhea 25101; KEGG R00156; MetaNetX MNXR101935

26. CTP Synthase (NH3), EC 6.3.4.2
   ATP + Ammonium + UTP => ADP + CTP + 2 H+ + phosphate  (cytoplasm)
   Genes: ERR1203967.contigs.RAST.CDS.1791
   Rhea 16600; KEGG R00571; MetaNetX MNXR96944

27. ribonucleoside-triphosphate reductase (CTP), EC 1.17.4.2
   CTP + Reduced thioredoxin => dCTP + H2O + Oxidized thioredoxin  (cytoplasm)
   Genes: ERR1203967.contigs.RAST.CDS.1092 or ERR1203967.contigs.RAST.CDS.1091 or ERR1203967.contigs.RAST.CDS.340
   KEGG R02022; MetaNetX MNXR104076

28. UTPcytidine 5-phosphotransferase, EC 2.7.1.48
   Cytidine + UTP => CMP + H+ + UDP  (cytoplasm)
   Genes: ERR1203967.contigs.RAST.CDS.2721 or ERR1203967.contigs.RAST.CDS.1287 or ERR1203967.contigs.RAST.CDS.3304
   MetaNetX MNXR73672

29. ribonucleoside-triphosphate reductase (UTP), EC 1.17.4.2
   Reduced thioredoxin + UTP => dUTP + H2O + Oxidized thioredoxin  (cytoplasm)
   Genes: ERR1203967.contigs.RAST.CDS.340 or ERR1203967.contigs.RAST.CDS.1092 or ERR1203967.contigs.RAST.CDS.1091
   KEGG R02023; MetaNetX MNXR104079

30. 5-Nucleotidase (dAMP), EC 3.1.3.5, 3.1.3.89
   dAMP(2-) + H2O => 2-deoxyadenosine + phosphate  (cytoplasm)
   Genes: ERR1203967.contigs.RAST.CDS.2578
   Rhea 29374; KEGG R02088; MetaNetX MNXR102036

31. Deoxyadenosine Deaminase, EC 3.5.4.4
   2-deoxyadenosine + H2O + H+ => Deoxyinosine + Ammonium  (cytoplasm)
   Genes: ERR1203967.contigs.RAST.CDS.499
   Rhea 28193; KEGG R02556; MetaNetX MNXR97076

32. 5-Nucleotidase (AMP), EC 3.1.3.5
   AMP + H2O => Adenosine + phosphate  (cytoplasm)
   Genes: ERR1203967.contigs.RAST.CDS.2578
   Rhea 29378; KEGG R00183; MetaNetX MNXR102037

33. 5-Nucleotidase (dGMP), EC 3.1.3.5, 3.1.3.89
   dGMP + H2O => Deoxyguanosine + phosphate  (cytoplasm)
   Genes: ERR1203967.contigs.RAST.CDS.2578
   Rhea 29382; KEGG R01968; MetaNetX MNXR102038

34. ribonucleoside-triphosphate reductase (ATP), EC 1.17.4.2
   ATP + Reduced thioredoxin => dATP + H2O + Oxidized thioredoxin  (cytoplasm)
   Genes: ERR1203967.contigs.RAST.CDS.1091 or ERR1203967.contigs.RAST.CDS.1092 or ERR1203967.contigs.RAST.CDS.340
   KEGG R02014; MetaNetX MNXR104070

35. ribonucleoside-triphosphate reductase (GTP), EC 1.17.4.2
   GTP + Reduced thioredoxin => dGTP + H2O + Oxidized thioredoxin  (cytoplasm)
   Genes: ERR1203967.contigs.RAST.CDS.1092 or ERR1203967.contigs.RAST.CDS.1091 or ERR1203967.contigs.RAST.CDS.340
   KEGG R02020; MetaNetX MNXR104073

36. Nucleoside triphosphate tripolyhydrolase, EC 3.1.5.1
   dGTP + H2O => Deoxyguanosine + triphosphate(5-)  (cytoplasm)
   Genes: ERR1203967.contigs.RAST.CDS.3309 or ERR1203967.contigs.RAST.CDS.2196 or ERR1203967.contigs.RAST.CDS.2194
   MetaNetX MNXR69563

37. adenylate kinase (Inorganic triphosphate), EC 2.7.4.3
   AMP + triphosphate(5-) <=> ADP + Diphosphate  (cytoplasm)
   Genes: ERR1203967.contigs.RAST.CDS.1019
   MetaNetX MNXR480

38. Thymidylate Synthase, EC 2.1.1.45
   dUMP + 5,10-Methylenetetrahydrofolate => 7,8-Dihydrofolate + dTMP  (cytoplasm)
   Genes: ERR1203967.contigs.RAST.CDS.1416
   KEGG R02101; MetaNetX MNXR104889

39. DTMP Kinase, EC 2.7.4.12, 2.7.4.13, 2.7.4.9
   ATP + dTMP => ADP + dTDP  (cytoplasm)
   Rhea 13520; KEGG R02094; MetaNetX MNXR97804

40. Nucleoside-Diphosphate Kinase (ATP:dTDP), EC 2.7.4.6
   ATP + dTDP <=> ADP + dTTP  (cytoplasm)
   Rhea 27685; KEGG R02093; MetaNetX MNXR101937

41. UMP Kinase, EC 2.7.4.14, 2.7.4.22, 2.7.4.4
   ATP + UMP <=> ADP + UDP  (cytoplasm)
   KEGG R00158; MetaNetX MNXR105118

Genes: ERR1203967.contigs.RAST.CDS.1019, ERR1203967.contigs.RAST.CDS.236, ERR1203967.contigs.RAST.CDS.2156, ERR1203967.contigs.RAST.CDS.2414, ERR1203967.contigs.RAST.CDS.1421, ERR1203967.contigs.RAST.CDS.1709, ERR1203967.contigs.RAST.CDS.1791, ERR1203967.contigs.RAST.CDS.2721, ERR1203967.contigs.RAST.CDS.1287, ERR1203967.contigs.RAST.CDS.3304, ERR1203967.contigs.RAST.CDS.2771, ERR1203967.contigs.RAST.CDS.2092, ERR1203967.contigs.RAST.CDS.3345, ERR1203967.contigs.RAST.CDS.824, ERR1203967.contigs.RAST.CDS.2667, ERR1203967.contigs.RAST.CDS.2277, ERR1203967.contigs.RAST.CDS.499, ERR1203967.contigs.RAST.CDS.816, ERR1203967.contigs.RAST.CDS.3397, ERR1203967.contigs.RAST.CDS.1199, ERR1203967.contigs.RAST.CDS.238, ERR1203967.contigs.RAST.CDS.3026, ERR1203967.contigs.RAST.CDS.3024, ERR1203967.contigs.RAST.CDS.3025, ERR1203967.contigs.RAST.CDS.2757, ERR1203967.contigs.RAST.CDS.336, ERR1203967.contigs.RAST.CDS.2578, ERR1203967.contigs.RAST.CDS.3309, ERR1203967.contigs.RAST.CDS.2196, ERR1203967.contigs.RAST.CDS.2194, ERR1203967.contigs.RAST.CDS.1091, ERR1203967.contigs.RAST.CDS.1092, ERR1203967.contigs.RAST.CDS.340, ERR1203967.contigs.RAST.CDS.1416

Subsystem: Nucleotide interconversion